Organism: Candidatus Enterovibrio altilux. Proteins placed by automatic annotation (unreviewed entries).

Sub-pathway: agmatine from L-arginine
Step 1 of 1: arginine decarboxylase (EC 4.1.1.19). Genes: speA (BTN50_0015, A0A291B6D9)
  L-arginine + H(+) = agmatine + CO2 [RHEA:17641]

Pathway: agmatine biosynthesis (amine and polyamine biosynthesis) in Candidatus Enterovibrio altilux.
